Cobalamine/B12 biosynthesis in Polyangium aurulentum SDU3-1

Genome GCF_005144635.2 (Myxococcota); 4 of 24 orthologous groups present.

- CysG, Uroporphyrinogen-III C-methyltransferase (COG0007; EC 2.1.1.107): E8A73_RS17445 (WP_136920382.1, 543 aa)
- CobL, Precorrin-6B methylase 2 (COG2242; EC 2.1.1.132): E8A73_RS37955 (WP_136926461.1, 856 aa)
- PduO, Cob(II)alamin adenosyltransferase (COG2096; EC 2.5.1.17): E8A73_RS34670 (WP_136918785.1, 229 aa)
- SirB, Sirohydrochlorin ferrochelatase (COG2138; EC 4.99.1.3): E8A73_RS48235 (WP_136922258.1, 171 aa)
Not found in this genome: CobF (COG2243), CobJ (COG1010), CobM (COG2875), CobK (COG2099), CobL (COG2241), CobH (COG2082), CobB (COG1797), CobN (COG1429), CobT2 (COG4547), BtuR (COG2109), CobQ (COG1492), CbiB (COG1270), CobY (COG2266), CobU (COG2087), CobS (COG0368), CbiK (COG4822), CbiG (COG2073), CbiD (COG1903), CobT (COG2038), CbiZ (COG1865)
